Organism: Marinisporobacter balticus. Proteins placed by automatic annotation (unreviewed entries).

Member: molybdopterin molybdotransferase (EC 2.10.1.1). Genes: EV214_12038 (A0A4R2KP23), EV214_10646 (A0A4R2KU55), EV214_10647 (A0A4R2LDH7)
  adenylyl-molybdopterin + molybdate = Mo-molybdopterin + AMP + H(+) [RHEA:35047]
Member: GTP 3',8-cyclase (EC 4.1.99.22). Genes: moaA (EV214_10648, A0A4R2L118)
  GTP + AH2 + S-adenosyl-L-methionine = (8S)-3',8-cyclo-7,8-dihydroguanosine 5'-triphosphate + 5'-deoxyadenosine + L-methionine + A + H(+) [RHEA:49576]
Member: cyclic pyranopterin monophosphate synthase (EC 4.6.1.17). Genes: moaC (EV214_10649, A0A4R2KX12)
  (8S)-3',8-cyclo-7,8-dihydroguanosine 5'-triphosphate = cyclic pyranopterin phosphate + diphosphate [RHEA:49580]
Other members. Genes: EV214_10645 (A0A4R2KUC2)

Pathway: molybdopterin biosynthesis (cofactor biosynthesis) in Marinisporobacter balticus.
